RNA biosynthesis > RNA polymerase II-dependent transcription > transcription elongation > ELONGATOR transcription elongation complex
Prasinoderma coloniale, MapMan bin assignment (PLAZA 5.0)

Identifier: 15.3.5.2
Parent bin: RNA biosynthesis > RNA polymerase II-dependent transcription > transcription elongation
Child terms with annotated genes: RNA biosynthesis > RNA polymerase II-dependent transcription > transcription elongation > ELONGATOR transcription elongation complex > associated regulatory component DRL1 (1)

RNA biosynthesis > RNA polymerase II-dependent transcription > transcription elongation > ELONGATOR transcription elongation complex > associated regulatory component DRL1 (1):
- PRCOL_00001916
